Organism: Methanobrevibacter woesei. Proteins placed by automatic annotation (unreviewed entries).

Sub-pathway: AMP from IMP
Step 1 of 2: adenylosuccinate synthase (EC 6.3.4.4). Genes: purA (MBBWO_09430, A0A2U1S7R1)
  IMP + L-aspartate + GTP = N(6)-(1,2-dicarboxyethyl)-AMP + GDP + phosphate + 2 H(+) [RHEA:15753]
Step 2 of 2: adenylosuccinate lyase (EC 4.3.2.2). Genes: purB (MBBWO_05340, A0A2U1S6U8)
  N(6)-(1,2-dicarboxyethyl)-AMP = fumarate + AMP [RHEA:16853]
  (2S)-2-[5-amino-1-(5-phospho-beta-D-ribosyl)imidazole-4-carboxamido]succinate = 5-amino-1-(5-phospho-beta-D-ribosyl)imidazole-4-carboxamide + fumarate [RHEA:23920]

Pathway: AMP biosynthesis via de novo pathway (purine metabolism) in Methanobrevibacter woesei.
